Segawa Syndrome (SMP0120555, PW121811)

Organism: Mus musculus
Category: Metabolite Pathway / Disease
Propagated by homology from PW000466

Description:
Segawa syndrome is a condition in which the affected individual has a clumsy or unusual gait, and experiences involuntary muscle contractions and uncontrolled movements (dystonia). Some cases are mild, while others can be severe. The beginning signs of this condition are dystonia in the legs, and clubfeet. The cause of this condition is a mutation in the GCH1 gene. Tetrahydrobiopterin is an important compound in the production of neurotransmitters, specifically dopamine and serotonin, and the processing of quite a few amino acids, The mutation on GCH1 causes GTP cyclohydrase 1 production to be reduced or absent which causes the first three steps of tetrahydrobiopterin biosynthesis to be compromised. Dopamine is imperative in maintaining smooth muscle movements, which is why patients with Segawa syndrome experience movement problems and an unusual gait.

Reactions and transport:
1. Guanosine triphosphate + Water => Formic acid + Formamidopyrimidine nucleoside triphosphate; catalysed by GTP cyclohydrolase; EC 3.5.4.16; in Cytosol
2. Formamidopyrimidine nucleoside triphosphate + Water => Formic acid + 2,5-Diaminopyrimidine nucleoside triphosphate; catalysed by GTP cyclohydrolase; EC 3.5.4.16; in Cytosol
3. 2,5-Diaminopyrimidine nucleoside triphosphate => 2,5-Diamino-6-(5'-triphosphoryl-3',4'-trihydroxy-2'-oxopentyl)-amino-4-oxopyrimidine; catalysed by GTP cyclohydrolase; EC 3.5.4.16; in Cytosol
4. 2,5-Diamino-6-(5'-triphosphoryl-3',4'-trihydroxy-2'-oxopentyl)-amino-4-oxopyrimidine => Dihydroneopterin triphosphate + Water; catalysed by GTP cyclohydrolase; EC 3.5.4.16; in Cytosol
5. Dihydroneopterin triphosphate => Dyspropterin + PPPi; catalysed by 6-pyruvoyl tetrahydrobiopterin synthase (Pts); EC 4.2.3.12; in Cytosol
6. Dyspropterin + NADP => 6-Lactoyltetrahydropterin + NADPH; EC 1.1.1.21; in Cytosol
7. 6-Lactoyltetrahydropterin + NADP => Tetrahydrobiopterin + NADPH; catalysed by Sepiapterin reductase (Spr); EC 1.1.1.153; in Cytosol
8. NADP + Tetrahydrobiopterin + Water => 7,8-Dihydroneopterin + NADPH; catalysed by Dihydrofolate reductase; EC 1.5.1.3; in Cytosol
9. 7,8-Dihydroneopterin + NADPH => NADP + Sepiapterin; catalysed by Carbonyl reductase [NADPH] 1 (Cbr1); in Cytosol
10. 7,8-Dihydroneopterin + NADP => NADPH + Sepiapterin; catalysed by Sepiapterin reductase (Spr); EC 1.1.1.153; in Cytosol
11. 7,8-Dihydroneopterin => Neopterin; in Cytosol
12. NADP + Tetrahydrobiopterin => Dihydrobiopterin + NADPH; catalysed by Dihydropteridine reductase; EC 1.5.1.34; in Cytosol
13. NAD + 6-Lactoyltetrahydropterin <=> 1-hydroxy-2-Oxopropyl tetrahydropterin + NADH; catalysed by Sepiapterin reductase (Spr); EC 1.1.1.153; in Cytosol
14. 6-Lactoyltetrahydropterin => Sepiapterin; in Cytosol
15. Dyspropterin + NADP => 1-hydroxy-2-Oxopropyl tetrahydropterin + NADPH; catalysed by Sepiapterin reductase (Spr); EC 1.1.1.153; in Cytosol
16. Dyspropterin + NADP => 6-Lactoyltetrahydropterin + NADPH; catalysed by Sepiapterin reductase (Spr); EC 1.1.1.153; in Cytosol
17. Dyspropterin + NADP => 6-Lactoyltetrahydropterin + NADPH; catalysed by Carbonyl reductase [NADPH] 1 (Cbr1); in Cytosol

Linked pathways:
Purine Metabolism (SMP0000050) via Guanosine triphosphate

Proteins:
Sepiapterin reductase (Spr, Q64105); 6-pyruvoyl tetrahydrobiopterin synthase (Pts, Q9R1Z7); Carbonyl reductase [NADPH] 1 (Cbr1, P48758)

Metabolites:
1-hydroxy-2-Oxopropyl tetrahydropterin; 2,5-Diamino-6-(5'-triphosphoryl-3',4'-trihydroxy-2'-oxopentyl)-amino-4-oxopyrimidine; 2,5-Diaminopyrimidine nucleoside triphosphate; 6-Lactoyltetrahydropterin; 7,8-Dihydroneopterin; Dihydrobiopterin; Dihydroneopterin triphosphate; Dyspropterin; Formamidopyrimidine nucleoside triphosphate; Formic acid; Guanosine triphosphate; NAD; NADH; NADP; NADPH; Neopterin; PPPi; Sepiapterin; Tetrahydrobiopterin; Water

References:
PMID 10585338, PMID 10727395, PMID 19234759, PMID 8461009, PMID 15489334, PMID 8304101, PMID 16141072, PMID 21183079, PMID 9894812, PMID 7873607